One subsystem of Lelliottia_amnigena_S31_bc31_testmultiplegenomes (TheMEMOLab/SalmonMicrobialGenomeAtlas_SMGA), a genome-scale metabolic model of Lelliottia amnigena: 183 reactions and 529 genes (part 1 of 3).

1. Acetaldehyde Reversible Transport
   Acetaldehyde [extracellular space] <=> Acetaldehyde [cytosol]

2. N-Acetyl-D-glucosamine transport via PEP:Pyr PTS
   N-acetyl-D-glucosamine [extracellular space] + Phosphoenolpyruvate [cytosol] => N-acetyl-D-glucosamine 6-phosphate(2-) [cytosol] + Pyruvate [cytosol]
   Genes: Lelliottia_amnigena_S31_bc31__testmultiplegenomes.RAST.CDS.6834 or Lelliottia_amnigena_S31_bc31__testmultiplegenomes.RAST.CDS.6833 or Lelliottia_amnigena_S31_bc31__testmultiplegenomes.RAST.CDS.6832 or Lelliottia_amnigena_S31_bc31__testmultiplegenomes.RAST.CDS.6831

3. Transport of Pyruvate Reversible via Proton Symport
   H+ [extracellular space] + Pyruvate [extracellular space] <=> H+ [cytosol] + Pyruvate [cytosol]
   Genes: Lelliottia_amnigena_S31_bc31__testmultiplegenomes.RAST.CDS.1233 or Lelliottia_amnigena_S31_bc31__testmultiplegenomes.RAST.CDS.1232 or Lelliottia_amnigena_S31_bc31__testmultiplegenomes.RAST.CDS.1234

4. Acetate Reversible Transport via Proton Symport
   Acetate [extracellular space] + H+ [extracellular space] <=> Acetate [cytosol] + H+ [cytosol]
   Genes: Lelliottia_amnigena_S31_bc31__testmultiplegenomes.RAST.CDS.1114

5. adenine transport in via proton symport, reversible
   Adenine [extracellular space] + H+ [extracellular space] <=> Adenine [cytosol] + H+ [cytosol]
   Genes: (Lelliottia_amnigena_S31_bc31__testmultiplegenomes.RAST.CDS.2173 or Lelliottia_amnigena_S31_bc31__testmultiplegenomes.RAST.CDS.2174) or Lelliottia_amnigena_S31_bc31__testmultiplegenomes.RAST.CDS.3471

6. Adenosine Transport Cnt3
   Adenosine [extracellular space] + H+ [extracellular space] <=> Adenosine [cytosol] + H+ [cytosol]
   Genes: Lelliottia_amnigena_S31_bc31__testmultiplegenomes.RAST.CDS.3471

7. Adenosylcobalamin transport via ABC system
   Adenosylcobalamin [extracellular space] + ATP [cytosol] + H2O [cytosol] => Adenosylcobalamin [cytosol] + ADP [cytosol] + H+ [cytosol] + phosphate [cytosol]
   Genes: (Lelliottia_amnigena_S31_bc31__testmultiplegenomes.RAST.CDS.4092 or Lelliottia_amnigena_S31_bc31__testmultiplegenomes.RAST.CDS.4094 or Lelliottia_amnigena_S31_bc31__testmultiplegenomes.RAST.CDS.4093) or (Lelliottia_amnigena_S31_bc31__testmultiplegenomes.RAST.CDS.872 or Lelliottia_amnigena_S31_bc31__testmultiplegenomes.RAST.CDS.871 or Lelliottia_amnigena_S31_bc31__testmultiplegenomes.RAST.CDS.873) or Lelliottia_amnigena_S31_bc31__testmultiplegenomes.RAST.CDS.4058

8. D-alanyl-D-alanine (DalaDala) transport via ABC system
   D-Alanyl-D-alanine [extracellular space] + ATP [cytosol] + H2O [cytosol] => ADP [cytosol] + D-Alanyl-D-alanine [cytosol] + H+ [cytosol] + phosphate [cytosol]
   Genes: (Lelliottia_amnigena_S31_bc31__testmultiplegenomes.RAST.CDS.1797 or Lelliottia_amnigena_S31_bc31__testmultiplegenomes.RAST.CDS.1798) or (Lelliottia_amnigena_S31_bc31__testmultiplegenomes.RAST.CDS.1795 or Lelliottia_amnigena_S31_bc31__testmultiplegenomes.RAST.CDS.1794) or (Lelliottia_amnigena_S31_bc31__testmultiplegenomes.RAST.CDS.1803 or Lelliottia_amnigena_S31_bc31__testmultiplegenomes.RAST.CDS.1802 or Lelliottia_amnigena_S31_bc31__testmultiplegenomes.RAST.CDS.1801) or (Lelliottia_amnigena_S31_bc31__testmultiplegenomes.RAST.CDS.1799 or Lelliottia_amnigena_S31_bc31__testmultiplegenomes.RAST.CDS.1800) or Lelliottia_amnigena_S31_bc31__testmultiplegenomes.RAST.CDS.1796

9. L-Alanine Reversible Transport via Proton Symport
   L-alanine [extracellular space] + H+ [extracellular space] <=> L-alanine [cytosol] + H+ [cytosol]
   Genes: Lelliottia_amnigena_S31_bc31__testmultiplegenomes.RAST.CDS.1128

10. arbutin transport via PEP:Pyr PTS
   Arbutin [extracellular space] + Phosphoenolpyruvate [cytosol] => Arbutin 6-phosphate [cytosol] + Pyruvate [cytosol]
   Genes: Lelliottia_amnigena_S31_bc31__testmultiplegenomes.RAST.CDS.3762 or (Lelliottia_amnigena_S31_bc31__testmultiplegenomes.RAST.CDS.6834 or Lelliottia_amnigena_S31_bc31__testmultiplegenomes.RAST.CDS.6833 or Lelliottia_amnigena_S31_bc31__testmultiplegenomes.RAST.CDS.6832 or Lelliottia_amnigena_S31_bc31__testmultiplegenomes.RAST.CDS.6831) or Lelliottia_amnigena_S31_bc31__testmultiplegenomes.RAST.CDS.3762

11. L-arabinose transport via ABC system, EC 3.6.3.17
   L-arabinose [extracellular space] + ATP [cytosol] + H2O [cytosol] => ADP [cytosol] + L-arabinose [cytosol] + H+ [cytosol] + phosphate [cytosol]
   Genes: Lelliottia_amnigena_S31_bc31__testmultiplegenomes.RAST.CDS.7708 or (Lelliottia_amnigena_S31_bc31__testmultiplegenomes.RAST.CDS.7709 or Lelliottia_amnigena_S31_bc31__testmultiplegenomes.RAST.CDS.7710) or Lelliottia_amnigena_S31_bc31__testmultiplegenomes.RAST.CDS.7711

12. L-arabinose transport via proton symport
   L-arabinose [extracellular space] + H+ [extracellular space] <=> L-arabinose [cytosol] + H+ [cytosol]
   Genes: Lelliottia_amnigena_S31_bc31__testmultiplegenomes.RAST.CDS.3590 or Lelliottia_amnigena_S31_bc31__testmultiplegenomes.RAST.CDS.3589

13. L-arginine transport via ABC system, EC 3.6.3.21
   L-arginine [extracellular space] + ATP [cytosol] + H2O [cytosol] => ADP [cytosol] + L-arginine [cytosol] + H+ [cytosol] + phosphate [cytosol]
   Genes: Lelliottia_amnigena_S31_bc31__testmultiplegenomes.RAST.CDS.5918 or (Lelliottia_amnigena_S31_bc31__testmultiplegenomes.RAST.CDS.5915 or Lelliottia_amnigena_S31_bc31__testmultiplegenomes.RAST.CDS.5914) or (Lelliottia_amnigena_S31_bc31__testmultiplegenomes.RAST.CDS.5920 or Lelliottia_amnigena_S31_bc31__testmultiplegenomes.RAST.CDS.5919) or (Lelliottia_amnigena_S31_bc31__testmultiplegenomes.RAST.CDS.5917 or Lelliottia_amnigena_S31_bc31__testmultiplegenomes.RAST.CDS.5916) or Lelliottia_amnigena_S31_bc31__testmultiplegenomes.RAST.CDS.5921

14. Y+Lat2 Utilized Transport
   L-arginine [extracellular space] + Ornithine [cytosol] <=> L-arginine [cytosol] + Ornithine [extracellular space]
   Genes: Lelliottia_amnigena_S31_bc31__testmultiplegenomes.RAST.CDS.5409 or Lelliottia_amnigena_S31_bc31__testmultiplegenomes.RAST.CDS.5408 or Lelliottia_amnigena_S31_bc31__testmultiplegenomes.RAST.CDS.1353 or Lelliottia_amnigena_S31_bc31__testmultiplegenomes.RAST.CDS.1352

15. ornithine transport via ABC system, EC 3.6.3.21
   ATP [cytosol] + H2O [cytosol] + Ornithine [extracellular space] => ADP [cytosol] + H+ [cytosol] + Ornithine [cytosol] + phosphate [cytosol]
   Genes: (Lelliottia_amnigena_S31_bc31__testmultiplegenomes.RAST.CDS.6952 or Lelliottia_amnigena_S31_bc31__testmultiplegenomes.RAST.CDS.6951) or Lelliottia_amnigena_S31_bc31__testmultiplegenomes.RAST.CDS.6953 or (Lelliottia_amnigena_S31_bc31__testmultiplegenomes.RAST.CDS.6954 or Lelliottia_amnigena_S31_bc31__testmultiplegenomes.RAST.CDS.6955) or (Lelliottia_amnigena_S31_bc31__testmultiplegenomes.RAST.CDS.6959 or Lelliottia_amnigena_S31_bc31__testmultiplegenomes.RAST.CDS.6957 or Lelliottia_amnigena_S31_bc31__testmultiplegenomes.RAST.CDS.6958) or Lelliottia_amnigena_S31_bc31__testmultiplegenomes.RAST.CDS.6956

16. putrescine/ornithine antiporter
   Ornithine [cytosol] + Putrescine [extracellular space] <=> Ornithine [extracellular space] + Putrescine [cytosol]
   Genes: Lelliottia_amnigena_S31_bc31__testmultiplegenomes.RAST.CDS.74 or Lelliottia_amnigena_S31_bc31__testmultiplegenomes.RAST.CDS.77 or Lelliottia_amnigena_S31_bc31__testmultiplegenomes.RAST.CDS.76 or Lelliottia_amnigena_S31_bc31__testmultiplegenomes.RAST.CDS.75

17. L-asparagine reversible transport via proton symport
   L-asparagine [extracellular space] + H+ [extracellular space] <=> L-asparagine [cytosol] + H+ [cytosol]
   Genes: Lelliottia_amnigena_S31_bc31__testmultiplegenomes.RAST.CDS.4732

18. L-aspartate transport via ABC system, EC 3.6.3.21
   L-aspartate [extracellular space] + ATP [cytosol] + H2O [cytosol] => ADP [cytosol] + L-aspartate [cytosol] + H+ [cytosol] + phosphate [cytosol]
   Genes: (Lelliottia_amnigena_S31_bc31__testmultiplegenomes.RAST.CDS.125 or Lelliottia_amnigena_S31_bc31__testmultiplegenomes.RAST.CDS.124) or Lelliottia_amnigena_S31_bc31__testmultiplegenomes.RAST.CDS.122 or Lelliottia_amnigena_S31_bc31__testmultiplegenomes.RAST.CDS.123 or (Lelliottia_amnigena_S31_bc31__testmultiplegenomes.RAST.CDS.121 or Lelliottia_amnigena_S31_bc31__testmultiplegenomes.RAST.CDS.119 or Lelliottia_amnigena_S31_bc31__testmultiplegenomes.RAST.CDS.120 or Lelliottia_amnigena_S31_bc31__testmultiplegenomes.RAST.CDS.118)

19. L-asparate transport via proton symport (3 H)
   L-aspartate [extracellular space] + 3 H+ [extracellular space] => L-aspartate [cytosol] + 3 H+ [cytosol]
   Genes: (Lelliottia_amnigena_S31_bc31__testmultiplegenomes.RAST.CDS.7701 or Lelliottia_amnigena_S31_bc31__testmultiplegenomes.RAST.CDS.7702 or Lelliottia_amnigena_S31_bc31__testmultiplegenomes.RAST.CDS.7700 or Lelliottia_amnigena_S31_bc31__testmultiplegenomes.RAST.CDS.7699) or (Lelliottia_amnigena_S31_bc31__testmultiplegenomes.RAST.CDS.1577 or Lelliottia_amnigena_S31_bc31__testmultiplegenomes.RAST.CDS.1576 or Lelliottia_amnigena_S31_bc31__testmultiplegenomes.RAST.CDS.1578)

20. Biotin Reversible Transport via Proton Symport
   Biotin [extracellular space] + H+ [extracellular space] <=> Biotin [cytosol] + H+ [cytosol]

21. butanesulfonate transport via ABC system
   ATP [cytosol] + butanesulfonate [extracellular space] + H2O [cytosol] => ADP [cytosol] + butanesulfonate [cytosol] + H+ [cytosol] + phosphate [cytosol]
   Genes: Lelliottia_amnigena_S31_bc31__testmultiplegenomes.RAST.CDS.5750 or (Lelliottia_amnigena_S31_bc31__testmultiplegenomes.RAST.CDS.5753 or Lelliottia_amnigena_S31_bc31__testmultiplegenomes.RAST.CDS.5754)

22. Benzamide transport via proton symport
   Benzamide [extracellular space] + H+ [extracellular space] <=> Benzamide [cytosol] + H+ [cytosol]

23. beta-glucuronidase reaction product export Benzoate
   benzoate [cytosol] => benzoate [extracellular space]

24. Calcium transport via proton antiport, irreversible
   calcium(2+) [extracellular space] + H+ [cytosol] => calcium(2+) [cytosol] + H+ [extracellular space]
   Genes: Lelliottia_amnigena_S31_bc31__testmultiplegenomes.RAST.CDS.3066 or (Lelliottia_amnigena_S31_bc31__testmultiplegenomes.RAST.CDS.7937 or Lelliottia_amnigena_S31_bc31__testmultiplegenomes.RAST.CDS.7936)

25. Cob(1)alamin transport via ABC system, EC 3.6.3.33
   ATP [cytosol] + Cob(I)alamin [extracellular space] + H2O [cytosol] => ADP [cytosol] + Cob(I)alamin [cytosol] + H+ [cytosol] + phosphate [cytosol]
   Genes: Lelliottia_amnigena_S31_bc31__testmultiplegenomes.RAST.CDS.2433 or (Lelliottia_amnigena_S31_bc31__testmultiplegenomes.RAST.CDS.872 or Lelliottia_amnigena_S31_bc31__testmultiplegenomes.RAST.CDS.871 or Lelliottia_amnigena_S31_bc31__testmultiplegenomes.RAST.CDS.873) or (Lelliottia_amnigena_S31_bc31__testmultiplegenomes.RAST.CDS.4092 or Lelliottia_amnigena_S31_bc31__testmultiplegenomes.RAST.CDS.4093 or Lelliottia_amnigena_S31_bc31__testmultiplegenomes.RAST.CDS.4094) or Lelliottia_amnigena_S31_bc31__testmultiplegenomes.RAST.CDS.4058

26. cadmium transport out via ABC system, EC 3.6.3.3, 3.6.3.46
   ATP [cytosol] + Cadmium [cytosol] + H2O [cytosol] => ADP [cytosol] + Cadmium [extracellular space] + H+ [cytosol] + phosphate [cytosol]
   Genes: Lelliottia_amnigena_S31_bc31__testmultiplegenomes.RAST.CDS.439 or Lelliottia_amnigena_S31_bc31__testmultiplegenomes.RAST.CDS.5504 or Lelliottia_amnigena_S31_bc31__testmultiplegenomes.RAST.CDS.5496 or Lelliottia_amnigena_S31_bc31__testmultiplegenomes.RAST.CDS.440 or Lelliottia_amnigena_S31_bc31__testmultiplegenomes.RAST.CDS.438 or Lelliottia_amnigena_S31_bc31__testmultiplegenomes.RAST.CDS.448 or Lelliottia_amnigena_S31_bc31__testmultiplegenomes.RAST.CDS.446 or Lelliottia_amnigena_S31_bc31__testmultiplegenomes.RAST.CDS.444 or Lelliottia_amnigena_S31_bc31__testmultiplegenomes.RAST.CDS.2683 or Lelliottia_amnigena_S31_bc31__testmultiplegenomes.RAST.CDS.445 or Lelliottia_amnigena_S31_bc31__testmultiplegenomes.RAST.CDS.2682 or Lelliottia_amnigena_S31_bc31__testmultiplegenomes.RAST.CDS.5500 or Lelliottia_amnigena_S31_bc31__testmultiplegenomes.RAST.CDS.437 or Lelliottia_amnigena_S31_bc31__testmultiplegenomes.RAST.CDS.5499 or Lelliottia_amnigena_S31_bc31__testmultiplegenomes.RAST.CDS.447 or Lelliottia_amnigena_S31_bc31__testmultiplegenomes.RAST.CDS.5498 or Lelliottia_amnigena_S31_bc31__testmultiplegenomes.RAST.CDS.2684 or Lelliottia_amnigena_S31_bc31__testmultiplegenomes.RAST.CDS.441 or Lelliottia_amnigena_S31_bc31__testmultiplegenomes.RAST.CDS.5502 or Lelliottia_amnigena_S31_bc31__testmultiplegenomes.RAST.CDS.5501

27. cellobiose transport via PEPPyr PTS
   cellobiose [extracellular space] + Phosphoenolpyruvate [cytosol] => 6-Phospho-beta-D-glucosyl-(1,4)-D-glucose [cytosol] + Pyruvate [cytosol]
   Genes: (Lelliottia_amnigena_S31_bc31__testmultiplegenomes.RAST.CDS.1772 or Lelliottia_amnigena_S31_bc31__testmultiplegenomes.RAST.CDS.2087) or Lelliottia_amnigena_S31_bc31__testmultiplegenomes.RAST.CDS.3762 or Lelliottia_amnigena_S31_bc31__testmultiplegenomes.RAST.CDS.3762 or (Lelliottia_amnigena_S31_bc31__testmultiplegenomes.RAST.CDS.1199 or Lelliottia_amnigena_S31_bc31__testmultiplegenomes.RAST.CDS.2089 or Lelliottia_amnigena_S31_bc31__testmultiplegenomes.RAST.CDS.2088 or Lelliottia_amnigena_S31_bc31__testmultiplegenomes.RAST.CDS.3615 or Lelliottia_amnigena_S31_bc31__testmultiplegenomes.RAST.CDS.6029 or Lelliottia_amnigena_S31_bc31__testmultiplegenomes.RAST.CDS.1200 or Lelliottia_amnigena_S31_bc31__testmultiplegenomes.RAST.CDS.6762) or (Lelliottia_amnigena_S31_bc31__testmultiplegenomes.RAST.CDS.2091 or Lelliottia_amnigena_S31_bc31__testmultiplegenomes.RAST.CDS.2092)

28. L-cysteinylglycine transport via ABC system
   ATP [cytosol] + L-cysteinylglycine [extracellular space] + H2O [cytosol] => ADP [cytosol] + L-cysteinylglycine [cytosol] + H+ [cytosol] + phosphate [cytosol]
   Genes: (Lelliottia_amnigena_S31_bc31__testmultiplegenomes.RAST.CDS.1797 or Lelliottia_amnigena_S31_bc31__testmultiplegenomes.RAST.CDS.1798) or (Lelliottia_amnigena_S31_bc31__testmultiplegenomes.RAST.CDS.1795 or Lelliottia_amnigena_S31_bc31__testmultiplegenomes.RAST.CDS.1794) or (Lelliottia_amnigena_S31_bc31__testmultiplegenomes.RAST.CDS.1803 or Lelliottia_amnigena_S31_bc31__testmultiplegenomes.RAST.CDS.1801 or Lelliottia_amnigena_S31_bc31__testmultiplegenomes.RAST.CDS.1802) or (Lelliottia_amnigena_S31_bc31__testmultiplegenomes.RAST.CDS.1799 or Lelliottia_amnigena_S31_bc31__testmultiplegenomes.RAST.CDS.1800) or Lelliottia_amnigena_S31_bc31__testmultiplegenomes.RAST.CDS.1796

29. Chloride/proton antiport
   2 Chloride [extracellular space] + H+ [cytosol] <=> 2 Chloride [cytosol] + H+ [extracellular space]
   Genes: Lelliottia_amnigena_S31_bc31__testmultiplegenomes.RAST.CDS.877 or Lelliottia_amnigena_S31_bc31__testmultiplegenomes.RAST.CDS.876

30. Chloride uptake extracellular irreversible
   Chloride [extracellular space] => Chloride [cytosol]
   Genes: (Lelliottia_amnigena_S31_bc31__testmultiplegenomes.RAST.CDS.1115 or Lelliottia_amnigena_S31_bc31__testmultiplegenomes.RAST.CDS.2484 or Lelliottia_amnigena_S31_bc31__testmultiplegenomes.RAST.CDS.1116 or Lelliottia_amnigena_S31_bc31__testmultiplegenomes.RAST.CDS.6879 or Lelliottia_amnigena_S31_bc31__testmultiplegenomes.RAST.CDS.6878) or (Lelliottia_amnigena_S31_bc31__testmultiplegenomes.RAST.CDS.1115 or Lelliottia_amnigena_S31_bc31__testmultiplegenomes.RAST.CDS.6878 or Lelliottia_amnigena_S31_bc31__testmultiplegenomes.RAST.CDS.6879 or Lelliottia_amnigena_S31_bc31__testmultiplegenomes.RAST.CDS.1116 or Lelliottia_amnigena_S31_bc31__testmultiplegenomes.RAST.CDS.2484)

31. CO2 Transporter via Diffusion
   CO2 [extracellular space] <=> CO2 [cytosol]

32. Cytidine Transport in via Proton Symport, Reversible
   Cytidine [extracellular space] + H+ [extracellular space] <=> Cytidine [cytosol] + H+ [cytosol]
   Genes: Lelliottia_amnigena_S31_bc31__testmultiplegenomes.RAST.CDS.3471

33. deoxyadenosine transport in via proton symport reversible
   2-deoxyadenosine [extracellular space] + H+ [extracellular space] <=> 2-deoxyadenosine [cytosol] + H+ [cytosol]
   Genes: Lelliottia_amnigena_S31_bc31__testmultiplegenomes.RAST.CDS.3471

34. D-Alanine Transport via Proton Symport
   D-alanine [extracellular space] + H+ [extracellular space] <=> D-alanine [cytosol] + H+ [cytosol]
   Genes: Lelliottia_amnigena_S31_bc31__testmultiplegenomes.RAST.CDS.1470 or Lelliottia_amnigena_S31_bc31__testmultiplegenomes.RAST.CDS.1470

35. deoxycytidine transport in via proton symport reversible
   Deoxycytidine [extracellular space] + H+ [extracellular space] <=> Deoxycytidine [cytosol] + H+ [cytosol]
   Genes: Lelliottia_amnigena_S31_bc31__testmultiplegenomes.RAST.CDS.3471 or (Lelliottia_amnigena_S31_bc31__testmultiplegenomes.RAST.CDS.5628 or Lelliottia_amnigena_S31_bc31__testmultiplegenomes.RAST.CDS.6865 or Lelliottia_amnigena_S31_bc31__testmultiplegenomes.RAST.CDS.6864 or Lelliottia_amnigena_S31_bc31__testmultiplegenomes.RAST.CDS.5629 or Lelliottia_amnigena_S31_bc31__testmultiplegenomes.RAST.CDS.6866)

36. Fatty acid (dodecanoate) transport via facilitated irreversible diffusion
   laurate [extracellular space] <=> laurate [cytosol]

37. 2-dehydro-3-deoxy-D-gluconate transport via proton symport, reversible
   2-Dehydro-3-deoxy-D-gluconate [extracellular space] + H+ [extracellular space] <=> 2-Dehydro-3-deoxy-D-gluconate [cytosol] + H+ [cytosol]
   Genes: Lelliottia_amnigena_S31_bc31__testmultiplegenomes.RAST.CDS.1603 or Lelliottia_amnigena_S31_bc31__testmultiplegenomes.RAST.CDS.1602

38. Deoxyguanosine transport via proton symport reversible
   Deoxyguanosine [extracellular space] + H+ [extracellular space] <=> Deoxyguanosine [cytosol] + H+ [cytosol]
   Genes: Lelliottia_amnigena_S31_bc31__testmultiplegenomes.RAST.CDS.3471

39. deoxyinosine transport in via proton symport
   Deoxyinosine [extracellular space] + H+ [extracellular space] => Deoxyinosine [cytosol] + H+ [cytosol]
   Genes: Lelliottia_amnigena_S31_bc31__testmultiplegenomes.RAST.CDS.3471

40. d_Serine transport via proton symport
   H+ [extracellular space] + D-serine [extracellular space] <=> H+ [cytosol] + D-serine [cytosol]
   Genes: Lelliottia_amnigena_S31_bc31__testmultiplegenomes.RAST.CDS.1470

41. deoxyuridine transport in via proton symport
   Deoxyuridine [extracellular space] + H+ [extracellular space] => Deoxyuridine [cytosol] + H+ [cytosol]
   Genes: Lelliottia_amnigena_S31_bc31__testmultiplegenomes.RAST.CDS.3471

42. D-Lactate Transport via Proton Symport
   H+ [extracellular space] + D-lactate [extracellular space] <=> H+ [cytosol] + D-lactate [cytosol]

43. ethanesulfonate transport via ABC system
   ATP [cytosol] + ethanesulfonate [extracellular space] + H2O [cytosol] => ADP [cytosol] + ethanesulfonate [cytosol] + H+ [cytosol] + phosphate [cytosol]
   Genes: Lelliottia_amnigena_S31_bc31__testmultiplegenomes.RAST.CDS.5750 or (Lelliottia_amnigena_S31_bc31__testmultiplegenomes.RAST.CDS.5753 or Lelliottia_amnigena_S31_bc31__testmultiplegenomes.RAST.CDS.5754)

44. ethanol reversible transport via proton symport
   Ethanol [extracellular space] + H+ [extracellular space] <=> Ethanol [cytosol] + H+ [cytosol]

45. Fucose 1-phosphate transport via phosphate antiport
   L-Fucose 1-phosphate [extracellular space] + 2 phosphate [cytosol] <=> L-Fucose 1-phosphate [cytosol] + 2 phosphate [extracellular space]
   Genes: Lelliottia_amnigena_S31_bc31__testmultiplegenomes.RAST.CDS.2100

46. Transport of Iron (Fe2+)
   Fe2+ [extracellular space] => Fe2+ [cytosol]
   Genes: Lelliottia_amnigena_S31_bc31__testmultiplegenomes.RAST.CDS.5626 or (Lelliottia_amnigena_S31_bc31__testmultiplegenomes.RAST.CDS.2772 or Lelliottia_amnigena_S31_bc31__testmultiplegenomes.RAST.CDS.2773)

47. Ferrichrome transport via ABC module
   ATP [cytosol] + Ferrichrome [extracellular space] + H2O [cytosol] => ADP [cytosol] + Ferrichrome [cytosol] + H+ [cytosol] + phosphate [cytosol]
   Genes: Lelliottia_amnigena_S31_bc31__testmultiplegenomes.RAST.CDS.879 and Lelliottia_amnigena_S31_bc31__testmultiplegenomes.RAST.CDS.881 and Lelliottia_amnigena_S31_bc31__testmultiplegenomes.RAST.CDS.880

48. Folate Transport via Proton Symport
   Folate [extracellular space] + H+ [extracellular space] <=> Folate [cytosol] + H+ [cytosol]

49. formate transport in via proton symport
   Formate [extracellular space] + H+ [extracellular space] <=> Formate [cytosol] + H+ [cytosol]
   Genes: Lelliottia_amnigena_S31_bc31__testmultiplegenomes.RAST.CDS.5807 or Lelliottia_amnigena_S31_bc31__testmultiplegenomes.RAST.CDS.5806

50. D-fructose transport via PEP:Pyr PTS
   D-Fructose [extracellular space] + Phosphoenolpyruvate [cytosol] => D-Fructose 1-phosphate [cytosol] + Pyruvate [cytosol]
   Genes: (Lelliottia_amnigena_S31_bc31__testmultiplegenomes.RAST.CDS.7135 or Lelliottia_amnigena_S31_bc31__testmultiplegenomes.RAST.CDS.7137 or Lelliottia_amnigena_S31_bc31__testmultiplegenomes.RAST.CDS.7136) or (Lelliottia_amnigena_S31_bc31__testmultiplegenomes.RAST.CDS.6833 or Lelliottia_amnigena_S31_bc31__testmultiplegenomes.RAST.CDS.6834 or Lelliottia_amnigena_S31_bc31__testmultiplegenomes.RAST.CDS.6831 or Lelliottia_amnigena_S31_bc31__testmultiplegenomes.RAST.CDS.6832) or (Lelliottia_amnigena_S31_bc31__testmultiplegenomes.RAST.CDS.7136 or Lelliottia_amnigena_S31_bc31__testmultiplegenomes.RAST.CDS.7135 or Lelliottia_amnigena_S31_bc31__testmultiplegenomes.RAST.CDS.7137) or Lelliottia_amnigena_S31_bc31__testmultiplegenomes.RAST.CDS.7139 or Lelliottia_amnigena_S31_bc31__testmultiplegenomes.RAST.CDS.7139

51. fumarate reversible transport via symport
   Fumarate [extracellular space] + H+ [extracellular space] <=> Fumarate [cytosol] + H+ [cytosol]
   Genes: (Lelliottia_amnigena_S31_bc31__testmultiplegenomes.RAST.CDS.2597 or Lelliottia_amnigena_S31_bc31__testmultiplegenomes.RAST.CDS.2598) or (Lelliottia_amnigena_S31_bc31__testmultiplegenomes.RAST.CDS.173 or Lelliottia_amnigena_S31_bc31__testmultiplegenomes.RAST.CDS.172 or Lelliottia_amnigena_S31_bc31__testmultiplegenomes.RAST.CDS.174) or (Lelliottia_amnigena_S31_bc31__testmultiplegenomes.RAST.CDS.7701 or Lelliottia_amnigena_S31_bc31__testmultiplegenomes.RAST.CDS.7702 or Lelliottia_amnigena_S31_bc31__testmultiplegenomes.RAST.CDS.7699 or Lelliottia_amnigena_S31_bc31__testmultiplegenomes.RAST.CDS.7700) or (Lelliottia_amnigena_S31_bc31__testmultiplegenomes.RAST.CDS.2678 or Lelliottia_amnigena_S31_bc31__testmultiplegenomes.RAST.CDS.2679) or (Lelliottia_amnigena_S31_bc31__testmultiplegenomes.RAST.CDS.1577 or Lelliottia_amnigena_S31_bc31__testmultiplegenomes.RAST.CDS.1578 or Lelliottia_amnigena_S31_bc31__testmultiplegenomes.RAST.CDS.1576)

52. Glucose-6-phosphate transport via phosphate antiport
   D-Glucose 6-phosphate [extracellular space] + 2 phosphate [cytosol] => D-Glucose 6-phosphate [cytosol] + 2 phosphate [extracellular space]
   Genes: Lelliottia_amnigena_S31_bc31__testmultiplegenomes.RAST.CDS.2100

53. D-galactonate transport via proton symport, reversible
   D-Galactonate [extracellular space] + H+ [extracellular space] <=> D-Galactonate [cytosol] + H+ [cytosol]
   Genes: Lelliottia_amnigena_S31_bc31__testmultiplegenomes.RAST.CDS.5191 or Lelliottia_amnigena_S31_bc31__testmultiplegenomes.RAST.CDS.2139 or Lelliottia_amnigena_S31_bc31__testmultiplegenomes.RAST.CDS.2138

54. Galactitol transport via PEP:Pyr PTS
   galactitol [extracellular space] + Phosphoenolpyruvate [cytosol] => Galactitol 1-phosphate [cytosol] + Pyruvate [cytosol]
   Genes: Lelliottia_amnigena_S31_bc31__testmultiplegenomes.RAST.CDS.6833 or Lelliottia_amnigena_S31_bc31__testmultiplegenomes.RAST.CDS.6834 or Lelliottia_amnigena_S31_bc31__testmultiplegenomes.RAST.CDS.6831 or Lelliottia_amnigena_S31_bc31__testmultiplegenomes.RAST.CDS.6832

55. galacturonate transport in via proton symport
   D-Galacturonate [cytosol] + H+ [cytosol] <=> D-Galacturonate [extracellular space] + H+ [extracellular space]
   Genes: Lelliottia_amnigena_S31_bc31__testmultiplegenomes.RAST.CDS.6020 or Lelliottia_amnigena_S31_bc31__testmultiplegenomes.RAST.CDS.6021 or Lelliottia_amnigena_S31_bc31__testmultiplegenomes.RAST.CDS.3206

56. D-galactose transport via ABC system, EC 3.6.3.17
   ATP [cytosol] + D-Galactose [extracellular space] + H2O [cytosol] => ADP [cytosol] + D-Galactose [cytosol] + H+ [cytosol] + phosphate [cytosol]
   Genes: (Lelliottia_amnigena_S31_bc31__testmultiplegenomes.RAST.CDS.7163 or Lelliottia_amnigena_S31_bc31__testmultiplegenomes.RAST.CDS.7164 or Lelliottia_amnigena_S31_bc31__testmultiplegenomes.RAST.CDS.7162) or (Lelliottia_amnigena_S31_bc31__testmultiplegenomes.RAST.CDS.7167 or Lelliottia_amnigena_S31_bc31__testmultiplegenomes.RAST.CDS.7166 or Lelliottia_amnigena_S31_bc31__testmultiplegenomes.RAST.CDS.7165 or Lelliottia_amnigena_S31_bc31__testmultiplegenomes.RAST.CDS.7168) or (Lelliottia_amnigena_S31_bc31__testmultiplegenomes.RAST.CDS.7169 or Lelliottia_amnigena_S31_bc31__testmultiplegenomes.RAST.CDS.7172 or Lelliottia_amnigena_S31_bc31__testmultiplegenomes.RAST.CDS.7170 or Lelliottia_amnigena_S31_bc31__testmultiplegenomes.RAST.CDS.7171)

57. D-Galactose Transport via Proton Symport
   D-Galactose [extracellular space] + 2 H+ [extracellular space] <=> D-Galactose [cytosol] + 2 H+ [cytosol]
   Genes: Lelliottia_amnigena_S31_bc31__testmultiplegenomes.RAST.CDS.3497 or Lelliottia_amnigena_S31_bc31__testmultiplegenomes.RAST.CDS.3498

58. D-glucosamine transport via PEP:Pyr PTS
   D-Glucosamine [extracellular space] + Phosphoenolpyruvate [cytosol] => D-Glucosamine 6-phosphate [cytosol] + Pyruvate [cytosol]
   Genes: Lelliottia_amnigena_S31_bc31__testmultiplegenomes.RAST.CDS.6832 or Lelliottia_amnigena_S31_bc31__testmultiplegenomes.RAST.CDS.6831 or Lelliottia_amnigena_S31_bc31__testmultiplegenomes.RAST.CDS.6834 or Lelliottia_amnigena_S31_bc31__testmultiplegenomes.RAST.CDS.6833

59. D-gluconate transport via proton symport, reversible
   D-gluconate [extracellular space] + H+ [extracellular space] <=> D-gluconate [cytosol] + H+ [cytosol]
   Genes: Lelliottia_amnigena_S31_bc31__testmultiplegenomes.RAST.CDS.2765

60. glucarate transport in via proton symport
   D-glucarate(2-) [extracellular space] + H+ [extracellular space] <=> D-glucarate(2-) [cytosol] + H+ [cytosol]
   Genes: Lelliottia_amnigena_S31_bc31__testmultiplegenomes.RAST.CDS.3680 or Lelliottia_amnigena_S31_bc31__testmultiplegenomes.RAST.CDS.3168 or Lelliottia_amnigena_S31_bc31__testmultiplegenomes.RAST.CDS.3169

61. glucuronate transport in via proton symport
   D-glucuronate [extracellular space] + H+ [extracellular space] <=> D-glucuronate [cytosol] + H+ [cytosol]
   Genes: Lelliottia_amnigena_S31_bc31__testmultiplegenomes.RAST.CDS.6021 or Lelliottia_amnigena_S31_bc31__testmultiplegenomes.RAST.CDS.3206 or Lelliottia_amnigena_S31_bc31__testmultiplegenomes.RAST.CDS.6020

62. D-glucose transport via PEP:Pyr PTS
   D-glucose [extracellular space] + Phosphoenolpyruvate [cytosol] => D-Glucose 6-phosphate [cytosol] + Pyruvate [cytosol]
   Genes: (Lelliottia_amnigena_S31_bc31__testmultiplegenomes.RAST.CDS.6831 or Lelliottia_amnigena_S31_bc31__testmultiplegenomes.RAST.CDS.6832 or Lelliottia_amnigena_S31_bc31__testmultiplegenomes.RAST.CDS.6833 or Lelliottia_amnigena_S31_bc31__testmultiplegenomes.RAST.CDS.6834) or (Lelliottia_amnigena_S31_bc31__testmultiplegenomes.RAST.CDS.6712 or Lelliottia_amnigena_S31_bc31__testmultiplegenomes.RAST.CDS.3861 or Lelliottia_amnigena_S31_bc31__testmultiplegenomes.RAST.CDS.6713 or Lelliottia_amnigena_S31_bc31__testmultiplegenomes.RAST.CDS.6714) or Lelliottia_amnigena_S31_bc31__testmultiplegenomes.RAST.CDS.6830 or (Lelliottia_amnigena_S31_bc31__testmultiplegenomes.RAST.CDS.380 or Lelliottia_amnigena_S31_bc31__testmultiplegenomes.RAST.CDS.381) or (Lelliottia_amnigena_S31_bc31__testmultiplegenomes.RAST.CDS.6974 or Lelliottia_amnigena_S31_bc31__testmultiplegenomes.RAST.CDS.1773) or Lelliottia_amnigena_S31_bc31__testmultiplegenomes.RAST.CDS.6835 or (Lelliottia_amnigena_S31_bc31__testmultiplegenomes.RAST.CDS.381 or Lelliottia_amnigena_S31_bc31__testmultiplegenomes.RAST.CDS.380) or (Lelliottia_amnigena_S31_bc31__testmultiplegenomes.RAST.CDS.3861 or Lelliottia_amnigena_S31_bc31__testmultiplegenomes.RAST.CDS.6712 or Lelliottia_amnigena_S31_bc31__testmultiplegenomes.RAST.CDS.6713 or Lelliottia_amnigena_S31_bc31__testmultiplegenomes.RAST.CDS.6714)

63. L-glutamine transport via ABC system, EC 3.6.3.21
   ATP [cytosol] + L-glutamine [extracellular space] + H2O [cytosol] => ADP [cytosol] + L-glutamine [cytosol] + H+ [cytosol] + phosphate [cytosol]
   Genes: (Lelliottia_amnigena_S31_bc31__testmultiplegenomes.RAST.CDS.6046 or Lelliottia_amnigena_S31_bc31__testmultiplegenomes.RAST.CDS.6047) or Lelliottia_amnigena_S31_bc31__testmultiplegenomes.RAST.CDS.6044 or Lelliottia_amnigena_S31_bc31__testmultiplegenomes.RAST.CDS.6045

64. L-glutamate transport via ABC system, EC 3.6.3.21
   ATP [cytosol] + L-glutamate [extracellular space] + H2O [cytosol] => ADP [cytosol] + L-glutamate [cytosol] + H+ [cytosol] + phosphate [cytosol]
   Genes: (Lelliottia_amnigena_S31_bc31__testmultiplegenomes.RAST.CDS.124 or Lelliottia_amnigena_S31_bc31__testmultiplegenomes.RAST.CDS.125) or Lelliottia_amnigena_S31_bc31__testmultiplegenomes.RAST.CDS.122 or Lelliottia_amnigena_S31_bc31__testmultiplegenomes.RAST.CDS.123 or (Lelliottia_amnigena_S31_bc31__testmultiplegenomes.RAST.CDS.119 or Lelliottia_amnigena_S31_bc31__testmultiplegenomes.RAST.CDS.120 or Lelliottia_amnigena_S31_bc31__testmultiplegenomes.RAST.CDS.118 or Lelliottia_amnigena_S31_bc31__testmultiplegenomes.RAST.CDS.121)

65. L-glutamate transport via proton symport, reversible
   L-glutamate [extracellular space] + H+ [extracellular space] <=> L-glutamate [cytosol] + H+ [cytosol]
   Genes: Lelliottia_amnigena_S31_bc31__testmultiplegenomes.RAST.CDS.1653 or Lelliottia_amnigena_S31_bc31__testmultiplegenomes.RAST.CDS.1653

66. Glycine betaine transport via ABC system
   ATP [cytosol] + glycine betaine [extracellular space] + H2O [cytosol] => ADP [cytosol] + glycine betaine [cytosol] + H+ [cytosol] + phosphate [cytosol]
   Genes: (Lelliottia_amnigena_S31_bc31__testmultiplegenomes.RAST.CDS.7228 or Lelliottia_amnigena_S31_bc31__testmultiplegenomes.RAST.CDS.7227) or (Lelliottia_amnigena_S31_bc31__testmultiplegenomes.RAST.CDS.7226 or Lelliottia_amnigena_S31_bc31__testmultiplegenomes.RAST.CDS.7225 or Lelliottia_amnigena_S31_bc31__testmultiplegenomes.RAST.CDS.7224 or Lelliottia_amnigena_S31_bc31__testmultiplegenomes.RAST.CDS.7223) or (Lelliottia_amnigena_S31_bc31__testmultiplegenomes.RAST.CDS.7221 or Lelliottia_amnigena_S31_bc31__testmultiplegenomes.RAST.CDS.7222) or Lelliottia_amnigena_S31_bc31__testmultiplegenomes.RAST.CDS.6383 or (Lelliottia_amnigena_S31_bc31__testmultiplegenomes.RAST.CDS.6379 or Lelliottia_amnigena_S31_bc31__testmultiplegenomes.RAST.CDS.6350 or Lelliottia_amnigena_S31_bc31__testmultiplegenomes.RAST.CDS.6377 or Lelliottia_amnigena_S31_bc31__testmultiplegenomes.RAST.CDS.6351 or Lelliottia_amnigena_S31_bc31__testmultiplegenomes.RAST.CDS.6378 or Lelliottia_amnigena_S31_bc31__testmultiplegenomes.RAST.CDS.6352) or (Lelliottia_amnigena_S31_bc31__testmultiplegenomes.RAST.CDS.6386 or Lelliottia_amnigena_S31_bc31__testmultiplegenomes.RAST.CDS.6347 or Lelliottia_amnigena_S31_bc31__testmultiplegenomes.RAST.CDS.6385 or Lelliottia_amnigena_S31_bc31__testmultiplegenomes.RAST.CDS.6387) or (Lelliottia_amnigena_S31_bc31__testmultiplegenomes.RAST.CDS.6349 or Lelliottia_amnigena_S31_bc31__testmultiplegenomes.RAST.CDS.6348) or Lelliottia_amnigena_S31_bc31__testmultiplegenomes.RAST.CDS.7229

67. Glycine betaine transport via proton symport, reversible
   glycine betaine [extracellular space] + H+ [extracellular space] <=> glycine betaine [cytosol] + H+ [cytosol]
   Genes: Lelliottia_amnigena_S31_bc31__testmultiplegenomes.RAST.CDS.1122 or Lelliottia_amnigena_S31_bc31__testmultiplegenomes.RAST.CDS.1601 or Lelliottia_amnigena_S31_bc31__testmultiplegenomes.RAST.CDS.1599 or Lelliottia_amnigena_S31_bc31__testmultiplegenomes.RAST.CDS.1600 or Lelliottia_amnigena_S31_bc31__testmultiplegenomes.RAST.CDS.1123

Subsystem: Transport, extracellular